Carbohydrate metabolism > nucleotide sugar biosynthesis > UDP-D-glucuronic acid biosynthesis > UDP-D-glucose 6-dehydrogenase
Triticum dicoccoides, MapMan bin assignment (PLAZA 5.0)

Identifier: 3.13.3.1
Parent bin: Carbohydrate metabolism > nucleotide sugar biosynthesis > UDP-D-glucuronic acid biosynthesis

Genes assigned to this bin (8):
LOC119303200 LOC119286871 TRIDC4BG007890 LOC119295449 LOC119289103 LOC119286325 TRIDC1AG026270 LOC119311874
